Glycosaminoglycan biosynthesis - heparan sulfate / heparin - Haliotis rufescens (red abalone)
KEGG pathway hrf00534
Organism: Haliotis rufescens (red abalone) (Eukaryotes > Animals > other Protostomes > Mollusks)
Projected from a reference pathway through KEGG orthologs, so not all of it need apply to this organism.
Class: Metabolism > Glycan biosynthesis and metabolism

Glycosaminoglycan biosynthesis, linkage tetrasaccharide (module M00057, complete in this genome)
1. [Protein]-L-serine => (Xyl)1 (Ser)1. UDP-D-xylose + [Protein]-L-serine <=> UDP + G00154 (R05925, EC 2.4.2.26). Catalysed by protein xylosyltransferase: 124123108.
2. (Xyl)1 (Ser)1 => (Gal)1 (Xyl)1 (Ser)1. UDP-D-galactose + G00154 <=> UDP + G00155 (R05926, EC 2.4.1.133). Catalysed by xylosylprotein 4-beta-galactosyltransferase: 124135420.
3. (Gal)1 (Xyl)1 (Ser)1 => (Gal)2 (Xyl)1 (Ser)1. UDP-D-galactose + G00155 <=> UDP + G00156 (R05927, EC 2.4.1.134). Catalysed by galactosylxylosylprotein 3-beta-galactosyltransferase: 124111204.
4. (Gal)2 (Xyl)1 (Ser)1 => (Gal)2 (GlcA)1 (Xyl)1 (Ser)1. UDP-D-glucuronate + G00156 <=> UDP + G00157 (R05928, EC 2.4.1.135). Catalysed by galactosylgalactosylxylosylprotein 3-beta-glucuronosyltransferase 3: 124144700, 124146500.

Glycosaminoglycan biosynthesis, heparan sulfate backbone (module M00059, complete in this genome)
1. (Gal)2 (GlcA)1 (Xyl)1 (Ser)1 => (Gal)2 (GlcA)1 (GlcNAc)1 (Xyl)1 (Ser)1. UDP-N-acetyl-D-glucosamine + G00157 <=> UDP + G00162 (R05930, EC 2.4.1.223). Catalysed by alpha-1,4-N-acetylglucosaminyltransferase EXTL3: 124114597.
2. (Gal)2 (GlcA)1 (GlcNAc)1 (Xyl)1 (Ser)1 => (Gal)2 (GlcA)2 (GlcNAc)1 (Xyl)1 (Ser)1. UDP-D-glucuronate + G00162 <=> UDP + G00163 (R05935, EC 2.4.1.225). Catalysed by glucuronyl/N-acetylglucosaminyl transferase EXT1: 124149462; glucuronyl/N-acetylglucosaminyl transferase EXT2: 124138230.
3. (Gal)2 (GlcA)2 (GlcNAc)1 (Xyl)1 (Ser)1 => (Gal)2 (GlcA)2 (GlcNAc)2 (Xyl)1 (Ser)1. UDP-N-acetyl-D-glucosamine + G00163 <=> UDP + G00164 (R05936, EC 2.4.1.224). Catalysed by alpha-1,4-N-acetylglucosaminyltransferase EXTL3: 124114597.

Further reactions
* G00164 + UDP-D-glucuronate <=> G00165 + UDP (R10138, EC 2.4.1.225). Catalysed by glucuronyl/N-acetylglucosaminyl transferase EXT1: 124149462; glucuronyl/N-acetylglucosaminyl transferase EXT2: 124138230.
* G00165 + UDP-N-acetyl-D-glucosamine <=> G13062 + UDP (R10139, EC 2.4.1.224). Catalysed by glucuronyl/N-acetylglucosaminyl transferase EXT1: 124149462; glucuronyl/N-acetylglucosaminyl transferase EXT2: 124138230.

Other genes on the map
* 124149284: D-glucuronyl C5-epimerase-like [K01793; EC 5.1.3.17]
* 124151756: bifunctional heparan sulfate N-deacetylase/N-sulfotransferase 3-like isoform X1 [K02577; EC 3.5.1.-, 2.8.2.8]
* 124131606: heparan sulfate glucosamine 3-O-sulfotransferase 3B1-like [K07809; EC 2.8.2.30]
* 124131627: heparan sulfate glucosamine 3-O-sulfotransferase 6-like [K07809; EC 2.8.2.30]
* 124150049: heparan sulfate 6-O-sulfotransferase HS6ST2 [K08102; EC 2.8.2.-]
* 124142173: heparan sulfate glucosamine 3-O-sulfotransferase 5-like [K08104; EC 2.8.2.23]
* 124142205: heparan sulfate glucosamine 3-O-sulfotransferase 1-like [K08104; EC 2.8.2.23]

Modules complete in this genome
* Glycosaminoglycan biosynthesis, linkage tetrasaccharide (M00057)
* Glycosaminoglycan biosynthesis, heparan sulfate backbone (M00059)
